RNA biosynthesis > DNA-dependent RNA polymerase complexes > RNA polymerase II complex > subunit NRPB11
Solanum lycopersicum, MapMan bin assignment (MapMan store resource 539)

Identifier: 15.1.2.8
Parent bin: RNA biosynthesis > DNA-dependent RNA polymerase complexes > RNA polymerase II complex

Genes assigned to this bin (1):
- LOC101244156 (DNA-directed RNA polymerases II, IV and V subunit 11)
